Organism: Brachypodium distachyon
Source: BrachypodiumCyc table of 20230103 (computationally predicted pathway/genome database)

Steps:
1. H2O + D-myo-inositol (1,4,5)-trisphosphate => D-myo-inositol (1,4)-bisphosphate + phosphate (EC 3.1.3.56)
   enzyme: Ins(1,4,5)P3 5-phosphatase, encoded by Bradi2g05260, Bradi3g40800, Bradi3g43457, Bradi4g34270
2. D-myo-inositol (1,4)-bisphosphate + H2O => phosphate + 1D-myo-inositol 4-monophosphate (EC 3.1.3.57)
   no enzyme is linked to this step in the database
3. 1D-myo-inositol 4-monophosphate + H2O => myo-inositol + phosphate (EC 3.1.3.25)
   no enzyme is linked to this step in the database

Genes (4): Bradi2g05260, Bradi3g40800, Bradi3g43457, Bradi4g34270

Pathway name: D-myo-inositol (1,4,5)-trisphosphate degradation

Identifier: PWY-6363
Pathway class: Cyclitol Degradation
Linked pathways: myo-inositol -> 3-phosphoinositide biosynthesis -> D-myo-inositol (1,4,5)-trisphosphate biosynthesis; D-myo-inositol (1,4,5)-trisphosphate -> D-myo-inositol (1,4,5)-trisphosphate biosynthesis
Evidence in the reference record: computational

Summary (from the reference record of this pathway):
Summary from MetaCyc: D-myo-inositol (1,4,5)-trisphosphate is a secondary messenger molecule used in signal transduction and lipid signaling in eukaryotic cells. It mediates the biological response of a large number of hormones and neurotransmitters in target cells by regulating calcium release from intracellular stores. D-myo-inositol (1,4,5)-trisphosphate is synthesized by hydrolysis of phosphatidylinositol 4,5-bisphosphate (PIP2), a phospholipid that is located in the plasma membrane, by the action of phospholipase C, as described in D-myo-inositol (1,4,5)-trisphosphate biosynthesis. Once formed, the levels of D-myo-inositol (1,4,5)-trisphosphate are tightly regulated by two mechanisms. In the first mechanism, which is described in this pathway, the compound is dephosphorylated in three successive steps, via D-myo-inositol (1,4)-bisphosphate and 1D-myo-inositol 4-monophosphate [PMID 6285891, 6095097], providing myo-inositol that can be recycled to the plasma membrane as posphatidylinositol. In the second mechanism, D-myo-inositol (1,4,5)-trisphosphate is phosphorylated further to generate additional phosphoinositol compounds, many of which play key roles in various cellular processes (see D-myo-inositol (1,3,4)-trisphosphate biosynthesis).
